Phosphatidylserine biosynthesis in Papilio machaon

Class: Phospholipid metabolism. Proteins placed by automatic annotation (unreviewed entries).

Member: L-serine-phosphatidylethanolamine phosphatidyltransferase (EC 2.7.8.29). Genes: RR48_09194 (A0A194RC38)
  a 1,2-diacyl-sn-glycero-3-phosphoethanolamine + L-serine = a 1,2-diacyl-sn-glycero-3-phospho-L-serine + ethanolamine [RHEA:27606]
